L-phenylalanine biosynthesis in Amphibacillus marinus

Class: Amino-acid biosynthesis. Proteins placed by automatic annotation (unreviewed entries).

Sub-pathway: phenylpyruvate from prephenate
Step 1 of 1: prephenate dehydratase (EC 4.2.1.51). Genes: pheA (SAMN04488134_106173, A0A1H8P115)
  prephenate + H(+) = 3-phenylpyruvate + CO2 + H2O [RHEA:21648]
